Pathway: Other glycan degradation - Marinomonas sp. MWYL1
KEGG pathway mmw00511
Organism: Marinomonas sp. MWYL1 (Prokaryotes > Bacteria > other Gammaproteobacteria > Marinomonas)
Projected from a reference pathway through KEGG orthologs, so not all of it need apply to this organism.
Class: Metabolism > Glycan biosynthesis and metabolism

[Genes]
* Mmwyl1_2734: Beta-galactosidase [K01190; EC 3.2.1.23]
